# Photosynthesis > photorespiration > hydroxypyruvate reductase activities > peroxisomal hydroxypyruvate reductase (HPR1)

Organism: Zea mays
Source: MapMan bin assignment (PLAZA 5.0)

Genes assigned to this bin (1):
- LOC100193709 (uncharacterized LOC100193709)

Identifier: 1.3.6.1
Parent bin: Photosynthesis > photorespiration > hydroxypyruvate reductase activities
